Organism: Asparagus officinalis
Source: MapMan bin assignment (PLAZA 5.0)

Genes assigned to this bin (1):
- evm.TU.AsparagusV1_03.1580.V1.1

MapMan bin: Vesicle trafficking > post-Golgi trafficking > vesicle tethering > HOPS/CORVET tethering complexes > CORVET-specific component VPS3
Identifier: 22.3.4.9.7
Parent bin: Vesicle trafficking > post-Golgi trafficking > vesicle tethering > HOPS/CORVET tethering complexes
